L-isoleucine biosynthesis in Achromobacter kerstersii

Class: Amino-acid biosynthesis. Proteins placed by automatic annotation (unreviewed entries).

Sub-pathway: 2-oxobutanoate from L-threonine
Step 1 of 1: threonine ammonia-lyase (EC 4.3.1.19). Genes: ilvA_1 (LMG3441_00465, A0A6S6Z3W1), ilvA_2 (LMG3441_05781, A0A6S7AY64)
  L-threonine = 2-oxobutanoate + NH4(+) [RHEA:22108]

Sub-pathway: L-isoleucine from 2-oxobutanoate
Step 1 of 4: acetolactate synthase (EC 2.2.1.6). Genes: ilvH (LMG3441_05674, A0A6S7ANS2), ilvI_3 (LMG3441_05673, A0A6S7ANW4), ilvI_2 (LMG3441_03518, A0A6S7BJE9)
  2 pyruvate + H(+) = (2S)-2-acetolactate + CO2 [RHEA:25249]
Step 2 of 4: ketol-acid reductoisomerase (NADP(+)) (EC 1.1.1.86); ketol-acid reductoisomerase [NAD(P)(+)] (EC 1.1.1.383). Genes: ilvC (LMG3441_05675, A0A6S7AXJ3)
  (2R)-2,3-dihydroxy-3-methylbutanoate + NADP(+) = (2S)-2-acetolactate + NADPH + H(+) [RHEA:22068]
  (2R,3R)-2,3-dihydroxy-3-methylpentanoate + NADP(+) = (S)-2-ethyl-2-hydroxy-3-oxobutanoate + NADPH + H(+) [RHEA:13493]
Step 3 of 4: dihydroxy-acid dehydratase (EC 4.2.1.9). Genes: ilvD_1 (LMG3441_05382, A0A6S7AMH5), ilvD_2 (LMG3441_05503, A0A6S7BQW2)
  (2R)-2,3-dihydroxy-3-methylbutanoate = 3-methyl-2-oxobutanoate + H2O [RHEA:24809]
  (2R,3R)-2,3-dihydroxy-3-methylpentanoate = (S)-3-methyl-2-oxopentanoate + H2O [RHEA:27694]
Step 4 of 4: branched-chain-amino-acid transaminase (EC 2.6.1.42). Genes: ilvE_1 (LMG3441_01850, A0A6S6ZRE5)
  L-leucine + 2-oxoglutarate = 4-methyl-2-oxopentanoate + L-glutamate [RHEA:18321]
  L-isoleucine + 2-oxoglutarate = (S)-3-methyl-2-oxopentanoate + L-glutamate [RHEA:24801]
  L-valine + 2-oxoglutarate = 3-methyl-2-oxobutanoate + L-glutamate [RHEA:24813]
Step 4 of 4: branched-chain-amino-acid transaminase (EC 2.6.1.42). Genes: ilvE_2 (LMG3441_04162, A0A6S7BQW0)
  L-leucine + 2-oxoglutarate = 4-methyl-2-oxopentanoate + L-glutamate [RHEA:18321]
  L-valine + 2-oxoglutarate = 3-methyl-2-oxobutanoate + L-glutamate [RHEA:24813]
  L-isoleucine + 2-oxoglutarate = (S)-3-methyl-2-oxopentanoate + L-glutamate [RHEA:24801]
